A KEGG organism pathway
Organism: Candidatus Ecksteinia adelgidicola (Prokaryotes > Bacteria > other Gammaproteobacteria > unclassified Gammaproteobacteria)
Derived from the reference map by orthology, which does not show that the pathway is active here.
Only part of this genome's gene assignments is listed here.

Reaction sequence 1
(1) L-Glutamate => gamma-L-Glutamyl-L-cysteine. ATP + L-Glutamate + L-Cysteine <=> ADP + Orthophosphate + gamma-L-Glutamyl-L-cysteine (R00894, EC 6.3.2.2). Catalysed by glutamate---cysteine ligase: gshA (F7X37_00183).
(2) gamma-L-Glutamyl-L-cysteine => Glutathione. ATP + gamma-L-Glutamyl-L-cysteine + Glycine <=> ADP + Orthophosphate + Glutathione (R00497, EC 6.3.2.3). Catalysed by glutathione synthase: gshB (F7X37_00017).

Further reactions
  Cys-Gly => Glycine + L-Cysteine. Cys-Gly + H2O <=> L-Cysteine + Glycine (R00899, EC 3.4.11.1). Catalysed by leucyl aminopeptidase: pepA (F7X37_00150).
  RX + Glutathione => R-S-Glutathione. RX + Glutathione <=> Halide + R-S-Glutathione (R03522, EC 2.5.1.18). Catalysed by glutathione S-transferase: gstB (F7X37_00143).
  R-S-Cysteinylglycine => S-Substituted L-cysteine + Glycine. R-S-Cysteinylglycine + H2O <=> S-Substituted L-cysteine + Glycine (R04951, EC 3.4.11.1). Catalysed by leucyl aminopeptidase: pepA.
  NADP+ => NADPH. 6-Phospho-D-gluconate + NADP+ <=> D-Ribulose 5-phosphate + CO2 + NADPH + H+ (R01528, EC 1.1.1.44). Catalysed by 6-phosphogluconate dehydrogenase: gnd (F7X37_00096).
  NADP+ => NADPH. beta-D-Glucose 6-phosphate + NADP+ <=> D-Glucono-1,5-lactone 6-phosphate + NADPH + H+ (R02736, EC 1.1.1.363, 1.1.1.49). Catalysed by glucose-6-phosphate 1-dehydrogenase: zwf (F7X37_00232).

The pathway described above: Glutathione metabolism - Candidatus Ecksteinia adelgidicola
KEGG pathway eag00480
Class: Metabolism > Metabolism of other amino acids

Modules complete in this genome
  Glutathione biosynthesis, glutamate => glutathione (M00118)
